L-alanine degradation via dehydrogenase pathway in Gordonia lacunae

Class: Amino-acid degradation. Proteins placed by automatic annotation (unreviewed entries).

Sub-pathway: NH(3) and pyruvate from L-alanine
Step 1 of 1: alanine dehydrogenase (EC 1.4.1.1). Genes: CA982_24940 (A0A2C9ZHX2)
  L-alanine + NAD(+) + H2O = pyruvate + NH4(+) + NADH + H(+) [RHEA:18405]
